A KEGG organism pathway
Organism: Methylorubrum populi (Prokaryotes > Bacteria > Alphaproteobacteria > Methylorubrum)
Genes are placed on KEGG's reference pathway by orthology. The organism may not use every step.

[Genes]
- Mpop_4799: DNA mismatch repair protein MutS [K03555]
- Mpop_4780: DNA mismatch repair protein MutL [K03572]
- Mpop_0398: UvrD/REP helicase [K03657; EC 5.6.2.4]
- Mpop_3055: UvrD/REP helicase [K03657; EC 5.6.2.4]
- Mpop_4135: UvrD/REP helicase [K03657; EC 5.6.2.4]
- Mpop_0327: Exonuclease VII large subunit-like protein [K03601; EC 3.1.11.6]
- Mpop_4330: exodeoxyribonuclease VII, large subunit [K03601; EC 3.1.11.6]
- Mpop_4825: exodeoxyribonuclease VII, small subunit [K03602; EC 3.1.11.6]
- Mpop_2885: single-stranded-DNA-specific exonuclease RecJ [K07462; EC 3.1.-.-]
- Mpop_2200: single-strand binding protein [K03111]
- Mpop_0995: DNA polymerase III, alpha subunit [K02337; EC 2.7.7.7]
- Mpop_0003: DNA polymerase III, beta subunit [K02338; EC 2.7.7.7]
- Mpop_1812: DNA polymerase III, subunits gamma and tau [K02343; EC 2.7.7.7]
- Mpop_1652: DNA polymerase III, delta subunit [K02340; EC 2.7.7.7]
- Mpop_4706: DNA-directed DNA polymerase [K02341; EC 2.7.7.7]
- Mpop_0401: Exonuclease RNase T and DNA polymerase III [K02342; EC 2.7.7.7]
- Mpop_1486: DNA polymerase III, epsilon subunit [K02342; EC 2.7.7.7]
- Mpop_2722: Exonuclease RNase T and DNA polymerase III [K02342; EC 2.7.7.7]
- Mpop_3054: Exonuclease RNase T and DNA polymerase III [K02342; EC 2.7.7.7]
- Mpop_5197: DNA polymerase III chi subunit HolC [K02339; EC 2.7.7.7]
- Mpop_5183: DNA ligase, NAD-dependent [K01972; EC 6.5.1.2]
- Mpop_1897: D12 class N6 adenine-specific DNA methyltransferase [K06223; EC 2.1.1.72]

Name of this pathway: Mismatch repair - Methylorubrum populi
KEGG pathway mpo03430
Class: Genetic Information Processing > Replication and repair
